Organism: Oryza brachyantha
Source: MapMan bin assignment (PLAZA 5.0)

Canonical component alpha (1):
- LOC102719211 (guanine nucleotide-binding protein alpha-1 subunit)

Non-canonical component alpha (4):
OB12G24340 LOC102703870 OB10G10730 LOC102717561

Component beta (1):
- OB03G36380

Component gamma (4):
- LOC102705877 (guanine nucleotide-binding protein subunit gamma 2-like)
- OB03G30090
- OB03G34720
- OB08G24350

MapMan bin: Multi-process regulation > G-protein-dependent signalling > heterotrimeric G-protein complex
Identifier: 27.9.2
Parent bin: Multi-process regulation > G-protein-dependent signalling
Child terms with annotated genes: Multi-process regulation > G-protein-dependent signalling > heterotrimeric G-protein complex > canonical component alpha (GPA) (1); Multi-process regulation > G-protein-dependent signalling > heterotrimeric G-protein complex > non-canonical component alpha (XLG) (4); Multi-process regulation > G-protein-dependent signalling > heterotrimeric G-protein complex > component beta (1); Multi-process regulation > G-protein-dependent signalling > heterotrimeric G-protein complex > component gamma (4)
